(R)-pantothenate biosynthesis in Butyrivibrio hungatei

Class: Cofactor biosynthesis. Proteins placed by automatic annotation (unreviewed entries).

Sub-pathway: (R)-pantoate from 3-methyl-2-oxobutanoate
Step 1 of 2: 3-methyl-2-oxobutanoate hydroxymethyltransferase (EC 2.1.2.11). Genes: panB (SAMN02910451_01206, A0A1G5CSN1)
  (6R)-5,10-methylene-5,6,7,8-tetrahydrofolate + 3-methyl-2-oxobutanoate + H2O = 2-dehydropantoate + (6S)-5,6,7,8-tetrahydrofolate [RHEA:11824]

Sub-pathway: beta-alanine from L-aspartate
Step 1 of 1: aspartate 1-decarboxylase (EC 4.1.1.11). Genes: panD (SAMN02910451_01204, A0A1G5CSL4)
  L-aspartate + H(+) = beta-alanine + CO2 [RHEA:19497]

Sub-pathway: (R)-pantothenate from (R)-pantoate and beta-alanine
Step 1 of 1: pantoate--beta-alanine ligase (AMP-forming) (EC 6.3.2.1). Genes: panC (SAMN02910451_01205, A0A1G5CSK8)
  (R)-pantoate + beta-alanine + ATP = (R)-pantothenate + AMP + diphosphate + H(+) [RHEA:10912]
